# RNA processing > organelle machinery > pre-mRNA splicing > mitochondrial RNA splicing > splicing factor (MID1)

Organism: Medicago truncatula
Source: MapMan bin assignment (PLAZA 5.0)

Genes assigned to this bin (1):
- Medtr2g090885

Identifier: 16.11.4.2.4
Parent bin: RNA processing > organelle machinery > pre-mRNA splicing > mitochondrial RNA splicing
